Plant polysaccharide degradation in Borkfalkia ceftriaxoniphila HDS1380
Subsystem of AGORA2 Borkfalkia ceftriaxoniphila HDS1380, a genome-scale metabolic model of Borkfalkia ceftriaxoniphila HDS1380, version 2.01. It holds 5 reactions and 7 genes.

reaction | equation | compartment | EC | gene rule | PMID
a-galactosidase (stachyose) | H2O + Stachyose <=> D-Galactose + Raffinose | cytosol | 3.2.1.22 | Candidatus_Borkfalki_ceftriaxoniphila_HDS1380.RAST.CDS.743 or Candidatus_Borkfalki_ceftriaxoniphila_HDS1380.RAST.CDS.1736 or Candidatus_Borkfalki_ceftriaxoniphila_HDS1380.RAST.CDS.1084 or Candidatus_Borkfalki_ceftriaxoniphila_HDS1380.RAST.CDS.287 | -
Raffinose galactohydrolase | H2O + Raffinose => D-Galactose + Sucrose | cytosol | 3.2.1.22 | Candidatus_Borkfalki_ceftriaxoniphila_HDS1380.RAST.CDS.1736 or Candidatus_Borkfalki_ceftriaxoniphila_HDS1380.RAST.CDS.287 or Candidatus_Borkfalki_ceftriaxoniphila_HDS1380.RAST.CDS.1084 or Candidatus_Borkfalki_ceftriaxoniphila_HDS1380.RAST.CDS.743 | -
sucrose hydrolyzing enzyme | H2O + Sucrose => D-Fructose + D-glucose | cytosol | 3.2.1.26 | - | -
raffinose hydrolyzing enzyme | H2O + Raffinose => D-Fructose + Melibiose | cytosol | 3.2.1.26 | Candidatus_Borkfalki_ceftriaxoniphila_HDS1380.RAST.CDS.763 or Candidatus_Borkfalki_ceftriaxoniphila_HDS1380.RAST.CDS.1468 or Candidatus_Borkfalki_ceftriaxoniphila_HDS1380.RAST.CDS.1465 | -
a-galactosidase (melibiose) | H2O + Melibiose => D-Galactose + D-glucose | cytosol | 3.2.1.22 | Candidatus_Borkfalki_ceftriaxoniphila_HDS1380.RAST.CDS.743 or Candidatus_Borkfalki_ceftriaxoniphila_HDS1380.RAST.CDS.1084 or Candidatus_Borkfalki_ceftriaxoniphila_HDS1380.RAST.CDS.287 or Candidatus_Borkfalki_ceftriaxoniphila_HDS1380.RAST.CDS.1736 | -